A KEGG organism pathway
Organism: Chelatococcus sp. CO-6 (Prokaryotes > Bacteria > Alphaproteobacteria > Chelatococcus)
The steps and any description are KEGG's general ones. This genome's genes are matched to them by orthology.

Interactions and regulation (reference wiring, genes placed by orthology):
Key: -> activation, -| inhibition, => induced expression, =| repressed expression, --- binding, -+- dissociation, ..> indirect effect, -/- lost interaction, ... state change.
Orthophosphate is linked to AL346_09275 [phoR] (relation type not given)
AL346_09275 [phoR] -> AL346_09305 [phoB] (phosphorylation)
Potassium cation is linked to AL346_02475 [envZ] (relation type not given)
AL346_02475 [envZ] -> AL346_02480 [ompR]/AL346_22295 [ompR] (phosphorylation)
Potassium cation -> AL346_12345 [kdpD]
AL346_12345 [kdpD] -> AL346_12350 [kdpE] (phosphorylation)
AL346_12350 [kdpE] => AL346_12335 [kdpA]; AL346_12340 [kdpC]
AL346_12370 [tctE]/AL346_18430 [tctE] -> AL346_12375 [tctD]/AL346_18435 [tctD] (phosphorylation)
AL346_12375 [tctD]/AL346_18435 [tctD] => AL346_05075 [tctA] group (AL346_05075 [tctA], AL346_11350 [tctA], AL346_11660 [tctA], AL346_12390 [tctA], AL346_13625 [tctA], AL346_14410 [tctA], AL346_15245 [tctA], AL346_18005 [tctA], AL346_18245 [tctA], AL346_22705 [tctA], AL346_23565 [tctA]); AL346_05080 [tctB] group (AL346_05080 [tctB], AL346_11345 [tctB], AL346_11665 [tctB], AL346_12385 [tctB], AL346_13620 [tctB], AL346_14415 [tctB], AL346_15240 [tctB], AL346_18250 [tctB], AL346_22700 [tctB], AL346_23575 [tctB]); AL346_05085 [tctC] group (AL346_05085 [tctC], AL346_11670 [tctC], AL346_12380 [tctC], AL346_13615 [tctC], AL346_14420 [tctC], AL346_17995 [tctC], AL346_18255 [tctC], AL346_23570 [tctC])
AL346_07890 [chvG] -> AL346_07895 [chvI] (phosphorylation)

Genes:
AL346_09275: ATPase [K07636; EC 2.7.13.3]
AL346_09305: chemotaxis protein CheY [K07657]
AL346_09280: phosphate ABC transporter substrate-binding protein [K02040]
AL346_20275: phosphate ABC transporter substrate-binding protein [K02040]
AL346_02475: ATPase [K07638; EC 2.7.13.3]
AL346_02480: chemotaxis protein CheY [K07659]
AL346_22295: chemotaxis protein CheY [K07659]
AL346_01660: serine protease [K04771; EC 3.4.21.107]
AL346_14005: serine protease [K04771; EC 3.4.21.107]
AL346_04250: flagellin [K02406]
AL346_04255: flagellin [K02406]
AL346_04130: flagellar motor protein MotA [K02556]
AL346_12345: histidine kinase [K07646; EC 2.7.13.3]
AL346_12350: Fis family transcriptional regulator [K07667]
AL346_12335: potassium ABC transporter ATPase [K01546]
AL346_12330: potassium-transporting ATPase subunit
AL346_12340: ATPase [K01548]
AL346_12370: histidine kinase [K07649; EC 2.7.13.3]
AL346_18430: hypothetical protein [K07649; EC 2.7.13.3]
AL346_12375: chemotaxis protein CheY [K07774]
AL346_18435: chemotaxis protein CheY [K07774]
AL346_05075: transporter [K07793]
AL346_11350: C4-dicarboxylate ABC transporter permease [K07793]
AL346_11660: tricarboxylate transporter [K07793]
AL346_12390: tripartite tricarboxylate transporter TctA [K07793]
AL346_13625: C4-dicarboxylate ABC transporter permease [K07793]
AL346_14410: tripartite tricarboxylate transporter TctA [K07793]
AL346_15245: transporter [K07793]
AL346_18005: C4-dicarboxylate ABC transporter permease [K07793]
AL346_18245: hypothetical protein [K07793]
AL346_22705: C4-dicarboxylate ABC transporter permease [K07793]
AL346_23565: C4-dicarboxylate ABC transporter permease [K07793]
AL346_05080: hypothetical protein [K07794]
AL346_11345: hypothetical protein [K07794]
AL346_11665: hypothetical protein [K07794]
AL346_12385: tricarboxylic transport [K07794]
AL346_13620: hypothetical protein [K07794]
AL346_14415: tripartite tricarboxylate transporter TctB [K07794]
AL346_15240: hypothetical protein [K07794]
AL346_18250: hypothetical protein [K07794]
AL346_22700: hypothetical protein [K07794]
AL346_23575: C4-dicarboxylate ABC transporter permease [K07794]
AL346_05085: tricarboxylate transport protein TctC [K07795]
AL346_11670: tricarboxylate transporter [K07795]
AL346_12380: tricarboxylic transporter [K07795]
AL346_13615: ABC transporter substrate-binding protein [K07795]
AL346_14420: C4-dicarboxylate ABC transporter substrate-binding protein [K07795]
AL346_17995: 3-phosphoglycerate dehydrogenase [K07795]
AL346_18255: ABC transporter substrate-binding protein [K07795]
AL346_23570: C4-dicarboxylate ABC transporter substrate-binding protein [K07795]
AL346_16745: heme [K02259; EC 1.17.99.9]
AL346_06765: chromosomal replication initiation protein [K02313]
AL346_07890: histidine kinase [K14980; EC 2.7.13.3]
AL346_07895: transcriptional regulator [K14981]
AL346_00735: citrate lyase [K01644; EC 4.1.3.34]
AL346_09785: malyl-CoA thiolesterase [K01644; EC 4.1.3.34]
AL346_22515: aldolase [K01644; EC 4.1.3.34]
AL346_22115: hypothetical protein [K07684]
ampC (AL346_20935): D-alanyl-D-alanine carboxypeptidase [K01467; EC 3.5.2.6]

This pathway is Two-component system - Chelatococcus sp. CO-6.
KEGG pathway chel02020
Class: Environmental Information Processing > Signal transduction
